# ibutilide pharmacodynamics pathway

Organism: Ictidomys tridecemlineatus
Source: Rat Genome Database Pathway Ontology annotations
Evidence codes: ISO sequence orthology

The pathway of ibutilide-target interaction and of the biochemical or physiological responses to drug. The drug is an antiarrhythmic agent. Genetic variations can cause differences in the response of the organism to the drug.

Genes annotated directly: ISO from SMPDB (59):
- Abcc8 (ATP binding cassette subfamily C member 8)
- Abcc9 (ATP binding cassette subfamily C member 9)
- Adrb1 (adrenoceptor beta 1)
- Agtr1 (angiotensin II receptor type 1)
- Atp1a1 (ATPase Na+/K+ transporting subunit alpha 1)
- Atp1a3 (ATPase Na+/K+ transporting subunit alpha 3)
- Atp1b1 (ATPase Na+/K+ transporting subunit beta 1)
- Atp1b2 (ATPase Na+/K+ transporting subunit beta 2)
- Atp1b3 (ATPase Na+/K+ transporting subunit beta 3)
- Atp1b4 (ATPase Na+/K+ transporting family member beta 4)
- Atp2a2 (ATPase sarcoplasmic/endoplasmic reticulum Ca2+ transporting 2)
- Cacna1c (calcium voltage-gated channel subunit alpha1 C)
- Cacna1g (calcium voltage-gated channel subunit alpha1 G)
- Cacna1h (calcium voltage-gated channel subunit alpha1 H)
- Cacna2d2 (calcium voltage-gated channel auxiliary subunit alpha2delta 2)
- Cacnb1 (calcium voltage-gated channel auxiliary subunit beta 1)
- Calm1 (calmodulin 1)
- Chrm2 (cholinergic receptor muscarinic 2)
- Dlg1 (discs large MAGUK scaffold protein 1)
- Fxyd2 (FXYD domain containing ion transport regulator 2)
- Hcn4 (hyperpolarization activated cyclic nucleotide gated potassium channel 4)
- Itpr1 (inositol 1,4,5-trisphosphate receptor type 1)
- Kcna5 (potassium voltage-gated channel subfamily A member 5)
- Kcnd3 (potassium voltage-gated channel subfamily D member 3)
- Kcne1 (potassium voltage-gated channel subfamily E regulatory subunit 1)
- Kcne2 (potassium voltage-gated channel subfamily E regulatory subunit 2)
- Kcnh2 (potassium voltage-gated channel subfamily H member 2)
- Kcnip2 (potassium voltage-gated channel interacting protein 2)
- Kcnj11 (potassium inwardly rectifying channel subfamily J member 11)
- Kcnj2 (potassium inwardly rectifying channel subfamily J member 2)
- Kcnj3 (potassium inwardly rectifying channel subfamily J member 3)
- Kcnj4 (potassium inwardly rectifying channel subfamily J member 4)
- Kcnj5 (potassium inwardly rectifying channel subfamily J member 5)
- Kcnj8 (potassium inwardly rectifying channel subfamily J member 8)
- Kcnk1 (potassium two pore domain channel subfamily K member 1)
- Kcnq1 (potassium voltage-gated channel subfamily Q member 1)
- LOC101966280 (sodium/potassium-transporting ATPase subunit alpha-4)
- LOC101966570 (sodium/potassium-transporting ATPase subunit alpha-2)
- Mylk (myosin light chain kinase)
- Plcb1 (phospholipase C beta 1)
- Pln (phospholamban)
- Prkaca (protein kinase cAMP-activated catalytic subunit alpha)
- Prkar1a (protein kinase cAMP-dependent type I regulatory subunit alpha)
- Ryr2 (ryanodine receptor 2)
- Scn5a (sodium voltage-gated channel alpha subunit 5)
- Slc8a1 (solute carrier family 8 member A1)
- Snta1 (syntrophin alpha 1)
- Sntb1 (syntrophin beta 1)
- Sntb2 (syntrophin beta 2)
- Tnnc1 (troponin C1, slow skeletal and cardiac type)
- Tnnc2 (troponin C2, fast skeletal type)
- Tnni1 (troponin I1, slow skeletal type)
- Tnni2 (troponin I2, fast skeletal type)
- Tnni3 (troponin I3, cardiac type)
- Tnnt1 (troponin T1, slow skeletal type)
- Tnnt2 (troponin T2, cardiac type)
- Tnnt3 (troponin T3, fast skeletal type)
- Tpm1 (tropomyosin 1)
- Tpm2 (tropomyosin 2)

Identifier: PW:0001990
Parent terms: is a ibutilide drug pathway
